Urea degradation in Halomonas lysinitropha

Class: Nitrogen metabolism. Proteins placed by automatic annotation (unreviewed entries).

Sub-pathway: CO(2) and NH(3) from urea (urease route)
Step 1 of 1: urease (EC 3.5.1.5). Genes: ureA (HALO32_02677, A0A5K1I506), ureB (HALO32_02678, A0A5K1I8M7), ureC1 (HALO32_02679, A0A5K1I923)
  urea + 2 H2O + H(+) = hydrogencarbonate + 2 NH4(+) [RHEA:20557]
